Organism: Lotus japonicus
Source: MapMan bin assignment (MapMan store resource 543)

Genes assigned to this bin (2):
- lotjagi1g1v0535400
- lotjagi5g1v0356200

MapMan bin: Cellular respiration > tricarboxylic acid cycle > 2-oxoglutarate dehydrogenase complex > component E1
Identifier: 2.3.4.1
Parent bin: Cellular respiration > tricarboxylic acid cycle > 2-oxoglutarate dehydrogenase complex
